One subsystem of EMBL GEMs Acinetobacter apis ANC 5114, a genome-scale metabolic model of Acinetobacter apis ANC 5114: 23 reactions and 16 genes.
The model file names no subsystems; reactions are grouped by the subsystem or pathway that their identifiers have in BiGG, VMH, KEGG or MetaCyc, so a group may be only a fragment of its pathway.

1. L-alanyl-gamma-L-glutamate peptidase, EC 3.4.13.18
   L-alanine-L-glutamate + H2O => L-Alanine + L-Glutamate  (cytosol)
   Genes: WP_088822994.1

2. Murein D,D-endopeptidase (murein5px4p) (periplasm)
   H2O + Two disacharide linked murein units, pentapeptide crosslinked tetrapeptide (A2pm->D-ala) (middle of chain) => Two linked disacharide pentapeptide and tetrapeptide murein units (uncrosslinked, middle of chain)  (periplasm)
   Genes: WP_088824211.1

3. Murein D,D-endopeptidase (murein4px4px4p) (periplasm)
   H2O + Three disacharide linked murein units (tetrapeptide crosslinked tetrapeptide (A2pm->D-ala) & tetrapeptide corsslinked tetrapeptide (A2pm->D-ala)) (middle of chain) => Three disacharide linked murein units (tetrapeptide crosslinked tetrapeptide (A2pm->D-ala), one uncrosslinked tetrapaptide) (middle of chain)  (periplasm)
   Genes: WP_088824211.1

4. Murein lytic transglycosylase (murein4px4p4p) (periplasm)
   Three disacharide linked murein units (tetrapeptide crosslinked tetrapeptide (A2pm->D-ala), one uncrosslinked tetrapaptide) (middle of chain) => N-Acetyl-D-glucosamine(anhydrous)N-Acetylmuramyl-tetrapeptide + Two disacharide linked murein units, tetrapeptide corsslinked tetrapeptide (A2pm->D-ala) (middle of chain)  (periplasm)
   Genes: WP_088822184.1 or WP_088822329.1 or WP_088822333.1 or WP_088823034.1 or WP_088823418.1

5. GlcNAc-anhMurNAc tetrapeptide transport in via proton symport (periplasm)
   N-Acetyl-D-glucosamine(anhydrous)N-Acetylmuramyl-tetrapeptide [periplasm] + H+ [periplasm] => N-Acetyl-D-glucosamine(anhydrous)N-Acetylmuramyl-tetrapeptide [cytosol] + H+ [cytosol]
   Genes: WP_088822853.1

6. N-Acetyl-D-glucosamine(anhydrous)N-Acetylmuramyl-tetrapeptide amidase
   N-Acetyl-D-glucosamine(anhydrous)N-Acetylmuramyl-tetrapeptide + H2O => L-alanine-D-glutamate-meso-2,6-diaminoheptanedioate-D-alanine + N-Acetyl-D-glucosamine(anhydrous)N-Acetylmuramic acid  (cytosol)
   Genes: WP_088824289.1

7. UDP-N-acetylmuramate:L-alanyl-gamma-D-glutamyl-meso-diaminopimelate-D-alanine ligase
   L-alanine-D-glutamate-meso-2,6-diaminoheptanedioate-D-alanine + ATP + UDP-N-acetylmuramate => ADP + H+ + Phosphate + UDP-N-acetylmuramoyl-L-alanyl-D-gamma-glutamyl-meso-2,6-diaminopimelate-D-alanine  (cytosol)
   Genes: WP_088824363.1

8. UDP-N-acetylmuramoyl-L-alanyl-D-gamma-glutamyl-meso-2,6-diaminopimelate-D-alanine L,D-carboxypeptidase
   H2O + UDP-N-acetylmuramoyl-L-alanyl-D-gamma-glutamyl-meso-2,6-diaminopimelate-D-alanine => D-Alanine + UDP-N-acetylmuramoyl-L-alanyl-D-gamma-glutamyl-meso-2,6-diaminopimelate  (cytosol)

9. N-Acetyl-D-glucosamine(anhydrous)N-Acetylmuramyl beta -1,4-N-acetylglucosaminidase
   N-Acetyl-D-glucosamine(anhydrous)N-Acetylmuramic acid + H2O => N-Acetyl-D-glucosamine + 1,6-anhydrous-N-Acetylmuramate  (cytosol)
   Genes: WP_088823286.1

10. N-acetylglucosamine kinase, EC 2.7.1.59
   N-Acetyl-D-glucosamine + ATP => N-Acetyl-D-glucosamine 6-phosphate + ADP + H+  (cytosol)

11. 1,6-anhydrous-N-Acetylmuramate kinase
   1,6-anhydrous-N-Acetylmuramate + ATP + H2O => N-acetylmuramate 6-phosphate + ADP + H+  (cytosol)
   Genes: WP_088824346.1

12. N-Acetyl-D-glucosamine(anhydrous)N-Acetylmuramyl-tetrapeptide beta -1,4-N-acetylglucosaminidase
   N-Acetyl-D-glucosamine(anhydrous)N-Acetylmuramyl-tetrapeptide + H2O => N-Acetyl-D-glucosamine + 1,6-anhydrous-N-Acetylmuramyl-tetrapeptide  (cytosol)
   Genes: WP_088823286.1

13. Anhydrous-N-Acetylmuramyl-tetrapeptide amidase
   1,6-anhydrous-N-Acetylmuramyl-tetrapeptide + H2O => L-alanine-D-glutamate-meso-2,6-diaminoheptanedioate-D-alanine + 1,6-anhydrous-N-Acetylmuramate  (cytosol)
   Genes: WP_088824289.1

14. Murein D,D-endopeptidase (murein4px4p) (periplasm)
   H2O + Two disacharide linked murein units, tetrapeptide corsslinked tetrapeptide (A2pm->D-ala) (middle of chain) => Two linked disacharide tetrapeptide murein units (uncrosslinked, middle of chain)  (periplasm)
   Genes: WP_088824211.1

15. Murein lytic transglycosylase (murein4p4p) (periplasm)
   Two linked disacharide tetrapeptide murein units (uncrosslinked, middle of chain) => 2 N-Acetyl-D-glucosamine(anhydrous)N-Acetylmuramyl-tetrapeptide  (periplasm)
   Genes: WP_088822184.1 or WP_088822329.1 or WP_088822333.1 or WP_088823034.1 or WP_088823418.1

16. Murein L,D-endopeptidase (murein5px3p) (periplasm)
   H2O + Two disacharide linked murein units, pentapeptide corsslinked tripeptide (A2pm->A2pm) (middle of chain) => Two linked disacharide pentapeptide and tripeptide murein units (uncrosslinked, middle of chain)  (periplasm)
   Genes: WP_088822865.1 or WP_088822962.1 or WP_088823120.1 or WP_088823608.1

17. Murein lytic transglycosylase (murein4p3p) (periplasm)
   Two linked disacharide tetrapeptide and tripeptide murein units (uncrosslinked, middle of chain) => N-Acetyl-D-glucosamine(anhydrous)N-Acetylmuramyl-tripeptide + N-Acetyl-D-glucosamine(anhydrous)N-Acetylmuramyl-tetrapeptide  (periplasm)
   Genes: WP_088822184.1 or WP_088822329.1 or WP_088822333.1 or WP_088823034.1 or WP_088823418.1

18. GlcNAc-anhMurNAc tripeptide transport in via proton symport (periplasm)
   N-Acetyl-D-glucosamine(anhydrous)N-Acetylmuramyl-tripeptide [periplasm] + H+ [periplasm] => N-Acetyl-D-glucosamine(anhydrous)N-Acetylmuramyl-tripeptide [cytosol] + H+ [cytosol]
   Genes: WP_088822853.1

19. N-Acetyl-D-glucosamine(anhydrous)N-Acetylmuramyl-tripeptide amidase
   N-Acetyl-D-glucosamine(anhydrous)N-Acetylmuramyl-tripeptide + H2O => L-alanine-D-glutamate-meso-2,6-diaminoheptanedioate + N-Acetyl-D-glucosamine(anhydrous)N-Acetylmuramic acid  (cytosol)
   Genes: WP_088824289.1

20. UDP-N-acetylmuramate:L-alanyl-gamma-D-glutamyl-meso-diaminopimelate ligase
   L-alanine-D-glutamate-meso-2,6-diaminoheptanedioate + ATP + UDP-N-acetylmuramate => ADP + H+ + Phosphate + UDP-N-acetylmuramoyl-L-alanyl-D-gamma-glutamyl-meso-2,6-diaminopimelate  (cytosol)
   Genes: WP_088824363.1

21. N-Acetyl-D-glucosamine(anhydrous)N-Acetylmuramyl-tripeptide beta -1,4-N-acetylglucosaminidase
   N-Acetyl-D-glucosamine(anhydrous)N-Acetylmuramyl-tripeptide + H2O => N-Acetyl-D-glucosamine + 1,6-anhydrous-N-Acetylmuramyl-tripeptide  (cytosol)
   Genes: WP_088823286.1

22. Anhydrous-N-Acetylmuramyl-tripeptide amidase
   1,6-anhydrous-N-Acetylmuramyl-tripeptide + H2O => L-alanine-D-glutamate-meso-2,6-diaminoheptanedioate + 1,6-anhydrous-N-Acetylmuramate  (cytosol)
   Genes: WP_088824289.1

23. Murein lytic transglycosylase (murein3p3p) (periplasm)
   Two linked disacharide tripeptide murein units (uncrosslinked, middle of chain) => 2 N-Acetyl-D-glucosamine(anhydrous)N-Acetylmuramyl-tripeptide  (periplasm)
   Genes: WP_088822184.1 or WP_088822329.1 or WP_088822333.1 or WP_088823034.1 or WP_088823418.1

Subsystem: Murein Recycling